Organism: Mus musculus (translated from human by orthology)
Evidence: text mining, prediction, high-throughput screens or automatic expansion of pathway diagrams; not curated as such by hand

Text-mined or predicted regulation:
1. Rps6ka3 (Ribosomal protein S6 kinase alpha-3) acts on [this gene product] [NetworKIN; PMID 17570479]
2. Tfcp2 (Alpha-globin transcription factor CP2) induces transcription of [this gene product] [GEREDB; PMID 12598524]
3. Transcription factors without a cited paper, each regulates transcription of [this gene product]: Ctcf, Foxp1, Tfap2c [PAZAR, DoRothEA confidence D]
4. Phosphorylation at Ser128 by Rps6ka3 [KEA; PMID 17570479]

Target: Cyp2f2
Identifier: P33267
Protein name: Cytochrome P450 2F2